Organism: Amycolatopsis arida. Proteins placed by automatic annotation (unreviewed entries).

Member: phosphoenolpyruvate carboxykinase (GTP) (EC 4.1.1.32). Genes: pckG (SAMN05421810_103464, A0A1I5TBU7)
  oxaloacetate + GTP = phosphoenolpyruvate + GDP + CO2 [RHEA:10388]
Member: fructose-bisphosphatase (EC 3.1.3.11). Genes: SAMN05421810_102369 (A0A1I5PQX5)
  beta-D-fructose 1,6-bisphosphate + H2O = beta-D-fructose 6-phosphate + phosphate [RHEA:11064]
Member: pyruvate, water dikinase (EC 2.7.9.2). Genes: SAMN05421810_104256 (A0A1I5V6U9)
  pyruvate + ATP + H2O = phosphoenolpyruvate + AMP + phosphate + 2 H(+) [RHEA:11364]
Member: triose-phosphate isomerase (EC 5.3.1.1). Genes: tpiA (SAMN05421810_108140, A0A1I5Z2Y4)
  D-glyceraldehyde 3-phosphate = dihydroxyacetone phosphate [RHEA:18585]

Pathway: gluconeogenesis (carbohydrate biosynthesis) in Amycolatopsis arida.
